Chromatin organisation > post-translational histone modification > histone lysine methylation
Brassica rapa, MapMan bin assignment (PLAZA 5.0)

Identifier: 12.3.3
Parent bin: Chromatin organisation > post-translational histone modification
Child terms with annotated genes: Chromatin organisation > post-translational histone modification > histone lysine methylation > COMPASS histone trimethylation complex (5); Chromatin organisation > post-translational histone modification > histone lysine methylation > class-I histone methyltransferase activities (46); Chromatin organisation > post-translational histone modification > histone lysine methylation > class-II histone methyltransferase (ASH) (9); Chromatin organisation > post-translational histone modification > histone lysine methylation > class-III histone methyltransferase (Trithorax) (9); Chromatin organisation > post-translational histone modification > histone lysine methylation > class-IV histone methyltransferase (ATXR) (4); Chromatin organisation > post-translational histone modification > histone lysine methylation > class-V histone methyltransferase (Suvar) (6); Chromatin organisation > post-translational histone modification > histone lysine methylation > AOD group histone demethylase activities (4); Chromatin organisation > post-translational histone modification > histone lysine methylation > JmjC group histone demethylase activities (29); Chromatin organisation > post-translational histone modification > histone lysine methylation > histone methylation reader activities (9)

Chromatin organisation > post-translational histone modification > histone lysine methylation > COMPASS histone trimethylation complex (5):
- BraA02t07487Z
- BraA02t09373Z
- BraA01t03490Z
- BraA06t23454Z
- BraA06t25785Z

Chromatin organisation > post-translational histone modification > histone lysine methylation > class-I histone methyltransferase activities (46):
BraA01t00739Z BraA01t01968Z BraA01t02355Z BraA01t03513Z BraA01t04589Z BraA02t05858Z BraA02t05923Z BraA02t06306Z BraA02t08999Z BraA03t10547Z BraA03t10595Z BraA03t10915Z BraA03t13215Z BraA03t13490Z BraA03t15017Z BraA04t15734Z BraA04t17406Z BraA05t19885Z BraA05t19943Z BraA05t20842Z BraA05t20948Z BraA05t21685Z BraA05t21687Z BraA05t21688Z BraA05t21689Z
BraA05t21988Z BraA06t23434Z BraA06t23556Z BraA06t26216Z BraA06t26239Z BraA07t28580Z BraA07t28581Z BraA07t28601Z BraA08t32377Z BraA08t33264Z BraA08t33897Z BraA08t34770Z BraA09t35808Z BraA09t36579Z BraA09t39667Z BraA09t42203Z BraA10t42409Z BraA10t42983Z BraA10t42985Z BraA10t43626Z BraSC90t46706Z

Chromatin organisation > post-translational histone modification > histone lysine methylation > class-II histone methyltransferase (ASH) (9):
BraA03t11676Z, BraA05t19411Z, BraA07t28100Z, BraA07t30133Z, BraA07t31764Z, BraA07t31805Z, BraA08t33866Z, BraA09t36893Z, BraA09t40659Z

Chromatin organisation > post-translational histone modification > histone lysine methylation > class-III histone methyltransferase (Trithorax) (9):
BraA10t43178Z, BraA01t02149Z, BraA02t04885Z, BraA05t21572Z, BraA03t14827Z, BraA09t39515Z, BraA09t37578Z, BraA07t30210Z, BraA05t20607Z

Chromatin organisation > post-translational histone modification > histone lysine methylation > class-IV histone methyltransferase (ATXR) (4):
- BraA06t26436Z
- BraA02t09013Z
- BraA10t44818Z
- BraA02t04999Z

Chromatin organisation > post-translational histone modification > histone lysine methylation > class-V histone methyltransferase (Suvar) (6):
- BraA02t07852Z
- BraA03t12535Z
- BraA04t17428Z
- BraA05t23051Z
- BraA05t23102Z
- BraA06t27625Z

Chromatin organisation > post-translational histone modification > histone lysine methylation > AOD group histone demethylase activities (4):
- BraA01t04029Z
- BraA03t12818Z
- BraA08t33230Z
- BraA09t37229Z

Chromatin organisation > post-translational histone modification > histone lysine methylation > JmjC group histone demethylase activities (29):
BraA03t12351Z BraA05t22789Z BraA09t35756Z BraA01t01152Z BraA06t23766Z BraA08t35415Z BraA09t35755Z BraA03t14349Z BraA08t35394Z BraA06t25008Z BraA08t35230Z BraA10t45236Z BraA10t45023Z BraA07t31869Z BraA03t12350Z BraA09t39075Z BraA03t11411Z BraA04t18237Z BraA09t36459Z BraA09t37872Z BraA09t37279Z BraA05t21680Z BraA08t33094Z BraA05t19690Z BraA02t08064Z
BraA04t18168Z BraA01t01217Z BraA09t37021Z BraA01t02689Z

Chromatin organisation > post-translational histone modification > histone lysine methylation > histone methylation reader activities (9):
BraA02t05144Z, BraA03t09915Z, BraA03t11687Z, BraA04t17122Z, BraA05t19433Z, BraA06t23815Z, BraA09t41899Z, BraA10t44579Z, BraA10t45002Z
